Lipopolysaccharide biosynthesis in Roseimaritima ulvae

Class: Bacterial outer membrane biogenesis. Proteins placed by automatic annotation (unreviewed entries).

Member: 3-deoxy-8-phosphooctulonate synthase (EC 2.5.1.55). Genes: kdsA (UC8_04480, A0A5B9QX04)
  D-arabinose 5-phosphate + phosphoenolpyruvate + H2O = 3-deoxy-alpha-D-manno-2-octulosonate-8-phosphate + phosphate [RHEA:14053]
